Aminobenzoate degradation - Affinirhizobium gouqiense SSA5.23
KEGG pathway agou00627
Organism: Affinirhizobium gouqiense SSA5.23
Derived from the reference map by orthology, which does not show that the pathway is active here.
Only part of this genome's gene assignments is listed here.
Class: Metabolism > Xenobiotics biodegradation and metabolism

Reactions
Benzonitrile => Benzamide. Benzonitrile + H2O <=> Benzamide (R05596, EC 4.2.1.84). Catalysed by nitrile hydratase subunit alpha: nthA (QTJ18_15095); nitrile hydratase subunit beta: nthB (QTJ18_15090).
